Organism: Streptomyces puniciscabiei. Proteins placed by automatic annotation (unreviewed entries).

Member: galactokinase (EC 2.7.1.6). Genes: galK (FB563_3533, A0A542UHF5)
  alpha-D-galactose + ATP = alpha-D-galactose 1-phosphate + ADP + H(+) [RHEA:13553]
Member: UDP-glucose--hexose-1-phosphate uridylyltransferase (EC 2.7.7.12). Genes: FB563_3531 (A0A542UHD7)
  alpha-D-galactose 1-phosphate + UDP-alpha-D-glucose = alpha-D-glucose 1-phosphate + UDP-alpha-D-galactose [RHEA:13989]
Member: UDP-glucose 4-epimerase (EC 5.1.3.2). Genes: FB563_7425 (A0A542T060), FB563_3532 (A0A542UHH1), FB563_3705 (A0A542UHV4), FB563_4126 (A0A542UJ41)
  UDP-alpha-D-glucose = UDP-alpha-D-galactose [RHEA:22168]

Pathway: galactose metabolism (carbohydrate metabolism) in Streptomyces puniciscabiei.
